A KEGG organism pathway
Organism: Isoptericola halotolerans (Prokaryotes > Bacteria > Actinomycetota > Isoptericola)
The steps and any description are KEGG's general ones. This genome's genes are matched to them by orthology.
Only part of this genome's gene assignments is listed here.

Genes
dnaK (UQW22_07625): molecular chaperone DnaK [K04043]
groL (UQW22_08920): chaperonin GroEL [K04077; EC 5.6.1.7]

This pathway is Integrated stress response (ISR) signaling pathway - Isoptericola halotolerans.
KEGG pathway iha04156
Class: Cellular Processes > Cell growth and death
